Lipid metabolism > fatty acid biosynthesis > acetyl-CoA carboxylation > polymeric acetyl-CoA carboxylase complex > BC-BCCP-BADC subcomplex
Aquilegia oxysepala, MapMan bin assignment (PLAZA 5.0)

Identifier: 5.1.3.2.3
Parent bin: Lipid metabolism > fatty acid biosynthesis > acetyl-CoA carboxylation > polymeric acetyl-CoA carboxylase complex
Child terms with annotated genes: Lipid metabolism > fatty acid biosynthesis > acetyl-CoA carboxylation > polymeric acetyl-CoA carboxylase complex > BC-BCCP-BADC subcomplex > biotin carboxylase subunit (BC) (1); Lipid metabolism > fatty acid biosynthesis > acetyl-CoA carboxylation > polymeric acetyl-CoA carboxylase complex > BC-BCCP-BADC subcomplex > biotin carboxyl carrier subunit (BCCP) (2); Lipid metabolism > fatty acid biosynthesis > acetyl-CoA carboxylation > polymeric acetyl-CoA carboxylase complex > BC-BCCP-BADC subcomplex > regulatory subunit (BADC) (2)

Lipid metabolism > fatty acid biosynthesis > acetyl-CoA carboxylation > polymeric acetyl-CoA carboxylase complex > BC-BCCP-BADC subcomplex > biotin carboxylase subunit (BC) (1):
Aqoxy7G02663

Lipid metabolism > fatty acid biosynthesis > acetyl-CoA carboxylation > polymeric acetyl-CoA carboxylase complex > BC-BCCP-BADC subcomplex > biotin carboxyl carrier subunit (BCCP) (2):
Aqoxy2G04040, Aqoxy3G03593

Lipid metabolism > fatty acid biosynthesis > acetyl-CoA carboxylation > polymeric acetyl-CoA carboxylase complex > BC-BCCP-BADC subcomplex > regulatory subunit (BADC) (2):
Aqoxy1G01347 Aqoxy2G00772
